Riboflavin biosynthesis in Microbacter margulisiae

Class: Cofactor biosynthesis. Proteins placed by automatic annotation (unreviewed entries).

Sub-pathway: 2-hydroxy-3-oxobutyl phosphate from D-ribulose 5-phosphate
Step 1 of 1: 3,4-dihydroxy-2-butanone-4-phosphate synthase (EC 4.1.99.12). Genes: ribB (FHX64_002961, A0A7W5H2J4)
  D-ribulose 5-phosphate = (2S)-2-hydroxy-3-oxobutyl phosphate + formate + H(+) [RHEA:18457]
Step 1 of 1: 3,4-dihydroxy-2-butanone-4-phosphate synthase (EC 4.1.99.12); GTP cyclohydrolase II (EC 3.5.4.25). Genes: ribBA (FHX64_000826, A0A7W5H0K6)
  D-ribulose 5-phosphate = (2S)-2-hydroxy-3-oxobutyl phosphate + formate + H(+) [RHEA:18457]
  GTP + 4 H2O = 2,5-diamino-6-hydroxy-4-(5-phosphoribosylamino)-pyrimidine + formate + 2 phosphate + 3 H(+) [RHEA:23704]

Sub-pathway: 5-amino-6-(D-ribitylamino)uracil from GTP
Step 2 of 4: diaminohydroxyphosphoribosylaminopyrimidine deaminase (EC 3.5.4.26); 5-amino-6-(5-phosphoribosylamino)uracil reductase (EC 1.1.1.193). Genes: FHX64_001878 (A0A7W5H2G0)
  2,5-diamino-6-hydroxy-4-(5-phosphoribosylamino)-pyrimidine + H2O + H(+) = 5-amino-6-(5-phospho-D-ribosylamino)uracil + NH4(+) [RHEA:21868]
  5-amino-6-(5-phospho-D-ribitylamino)uracil + NADP(+) = 5-amino-6-(5-phospho-D-ribosylamino)uracil + NADPH + H(+) [RHEA:17845]

Sub-pathway: riboflavin from 2-hydroxy-3-oxobutyl phosphate and 5-amino-6-(D-ribitylamino)uracil
Step 1 of 2: 6,7-dimethyl-8-ribityllumazine synthase (EC 2.5.1.78). Genes: ribH (FHX64_002467, A0A7W5H361)
  (2S)-2-hydroxy-3-oxobutyl phosphate + 5-amino-6-(D-ribitylamino)uracil = 6,7-dimethyl-8-(1-D-ribityl)lumazine + phosphate + 2 H2O + H(+) [RHEA:26152]
